coniferin metabolism

Organism: Zea mays Ki3
Source: MaizeGDB_E2P2_Ki3 E2P2 pathway table (computationally predicted pathway/genome database)

Identifier: PWY-116
Pathway class: Lignin Biosynthesis; Phenylpropanoid Derivative Degradation
Evidence in the reference record: experimental
References: PMID 11042211, 10973093, 5593877, 4731963, 11430981, 15907484, 11960740, 14503002, 10430877, 14709025, 15986215, 7765617, 7724669, 10412914, 27355, 10853, 6210530, 15144378

Summary (from the reference record of this pathway):
General background: Glucosyltransferases as one subclass of glycosyltransferases are involved in the glucosylation of a broad variety of secondary plant metabolites, amongst them monolignols involved in the metabolic sequence of lignin biosynthesis. Modifying enzymes such as the multigene family of glucosyltransferases contribute to the plasticity of metabolism where corresponding products are either involved in a particular biosynthetic route or may act as gateways into different metabolic pathways [PMID 11042211] [PMID 10973093]. The presence and significance to lignification of glucosylated cinnamyl alcohols in the cambium of woody plants were emphasized several decades ago by Freudenberg [PMID 5593877]. Although glucosyltransferases in general may cover a broad substrate spectrum it has been demonstrated that certain glucosyltransferases exhibit a rather strict specificity towards their substrates [PMID 4731963] [PMID 11430981] [PMID 15907484]. Extensive research has revised the view about how the metabolic sequence for lignin formation proceeds in plants. It appears that the interconversion of lignin precursors may occur at varied points along the lignification pathway, along a preferred metabolic route, but most probably not at the phenylpropanoid acid stage [PMID 11960740] [PMID 14503002]. Furthermore, the ratio of guaiacyl to syringyl units can be modified at the level of CoA esters, cinnamyl aldehydes [PMID 10430877], cinnamyl alcohols [PMID 14709025] and monolignol glucosides. However, it is still a matter of debate whether and to what extent monomeric alcohol and aldehyde glucosides are involved in the in vivo lignin biosynthesis [PMID 11430981] [PMID 15986215] and more research is needed to address this issue. The CAGT activity obtained from seasonal harvests of cambium and developing xylem appeared synchronously with resumption of cambial cell-division activity and is, as its product coniferin, completely undetectable in dormant tissues. This link between cambial and enzymatic activity still remains to be demonstrated for the enzymatic counterpart of this pathway, the coniferin specific β-glucosidase [PMID 7765617] [PMID 7724669] [PMID 10412914] which liberates the aglycones and makes them available for the final assembly of lignin. The turnover of coniferin in pine seedlings has been measured with a half life in the order of 60 to 120 hr, but a quantitative correlation between coniferin turnover and lignification could not be established [PMID 27355]. Coniferin accumulation appears to be under hormonal control. The metabolization of exogenous coniferin in dependence on hormone supplements has been demonstrated in cell cultures of Pinus strobus cambium. A combination of auxin-cytokinin in the media quickly abolished exogenous applied coniferin whereas the control experiment (auxin and cytokinin alone) had no such effect. It was discussed that a defined ratio of auxin to cytokinin promotes coniferin hydrolysis as demonstrated in various plant tissues and that the varying ratio of this plant hormones throughout the cambial region may be the regulative principle for the observed spatial and temporal phenomenon of accumulation or disappearance of coniferin. Proof for the significance of exogenous and endogenous signals on the biosynthesis of phenylpropanoids and their derivatives is also the recently published accumulation of coniferin and syringin upon light induction in roots of Arabidopsis thaliana [PMID 15144378]. The reported coniferin accumulation is the result of a high-irradiance response (HIR) demonstrating the involvement of primary photoreceptors such as phytochrome and cryptochrome. About the pathway: The most prominent monolignol glucoside accumulating in a variety of plants is the 4-O-β-D-glucopyranoside of trans-coniferyl alcohol, i.e. coniferin. The enzyme catalyzing the formation of coniferin has been purified from different plant sources [PMID 10853] and appears to be most active in developing xylem of gymnosperms [PMID 6210530] [PMID 11430981]. The UDPG:coniferyl alcohol glucosyltransferase (CAGT) also glucosylates sinapyl alcohol with high efficiency in pine cambium and cell cultures of Forsythia and Rosa spec. [PMID 10853]. In addition, coniferyl and sinapyl aldehydes have been converted with comparable catalytic efficiency [PMID 6210530] [PMID 11430981] [PMID 10853] (monolignol glucosides biosynthesis). The coniferin specific β-glucosidase (and isomers thereof) was isolated from the differentiating xylem of pines and characterized with regard to biochemical and molecular features [PMID 7765617] [PMID 7724669] [PMID 10412914]. The β-glucosidase specifically acts on coniferin and syringin and has been shown to be exclusively localized to the differentiating xylem [PMID 7724669] supporting a potential role of the enzyme in the lignification process. The in vitro finding that coniferylaldehyde glucoside can be enzymatically derive from coniferin and that the aldehyde glucoside can be deglucosylated to yield coniferylaldehyde suggest an alternative pathway for coniferin to enter the monolignol biosynthetic route [PMID 15986215].

Steps:
1. UDP-α-D-glucose + coniferyl alcohol => H+ + coniferin + UDP (EC 2.4.1.111; 2.4.1.111-RXN)
   enzyme: coniferyl-alcohol glucosyltransferase, encoded by Zm00029ab058710, Zm00029ab164580, Zm00029ab368040, Zm00029ab417360
   follows step 2
2. H2O + coniferin => coniferyl alcohol + D-glucopyranose (EC 3.2.1.126; CONIFERIN-BETA-GLUCOSIDASE-RXN)
   no enzyme is linked to this step in the database

Genes (4): Zm00029ab058710, Zm00029ab164580, Zm00029ab368040, Zm00029ab417360
